Pathway: Bacterial secretion system - Virgibacillus natechei
KEGG pathway vnt03070
Organism: Virgibacillus natechei (Prokaryotes > Bacteria > Bacilli > Virgibacillus)
The steps and any description are KEGG's general ones. This genome's genes are matched to them by orthology.
Only part of this genome's gene assignments is listed here.
Class: Environmental Information Processing > Membrane transport

Genes
- secA (OLD84_13250): preprotein translocase subunit SecA [K03070; EC 7.4.2.8]
- secE (OLD84_01310): preprotein translocase subunit SecE [K03073]
- secG (OLD84_12925): preprotein translocase subunit SecG [K03075]
- secY (OLD84_01485): preprotein translocase subunit SecY [K03076]
- ffh (OLD84_08900): signal recognition particle subunit SRP54 [K03106; EC 3.6.5.4]
- ftsY (OLD84_08890): fused signal recognition particle receptor [K03110]
- tatC (OLD84_09935): sec-independent protein translocase protein TatC [K03118]
- yajC (OLD84_11470): preprotein translocase subunit YajC [K03210]
- spoIIIJ (OLD84_19295): YidC/Oxa1 family membrane protein insertase [K03217]
- secDF (OLD84_11445): SecD/SecF fusion protein [K12257]
